Exchange and demand reactions in Aquimarina latercula DSM 2041
Subsystem of EMBL GEMs Aquimarina latercula DSM 2041, a genome-scale metabolic model of Aquimarina latercula DSM 2041. It holds 153 reactions.

Boundary reactions, extracellular space, both ways: D-Glucose; H2O; 1,4-alpha-D-glucan; H+; Bicarbonate; 3,4-Dihydroxybenzoate; L-Leucine; 3-Methylbutanoic acid; L-alanine-D-glutamate-meso-2,6-diaminoheptanedioate; L-Alanine; Chloride; L-alanine-D-glutamate-meso-2,6-diaminoheptanedioate-D-alanine; 5-Dehydro-D-gluconate; Dextrin; L-Arabinose; L Arabinitol; Acetaldehyde; Acetate; Phosphate; Adenosine; Ammonium; L-Malate; L-Asparagine; D-Alanine; L-Glutamine; Glycine; Cys-Gly; Maltose; Amylose (n=300 repeat units, alpha-1,4-glc); N-Acetyl-D-glucosamine(anhydrous)N-Acetylmuramic acid; D Arabinose; Fe3+; L-Lysine; L-Aspartate; Potassium; L-Proline; Cellobiose; Methanol; Butyrate (n-C4:0); Calcium; Cellulose (n=4 repeating units); Choline sulfate; Citrate; Magnesium; Mn2+; Co2+; Zinc; Succinate; Formate; Cold adapted KDO(2)-lipid (A); CO2; Cu2+; Cu+; O2; L-Glutamate; Cytidine; Deoxyadenosine; Deoxycytidine; Dimethyl sulfide; Dimethyl sulfoxide; D-Serine; Deoxyuridine; Celluose (n=500 repeating units, beta-1,4 glc); D-Galacturonate; Ethanolamine; Ethanol; H2; Fe2+; Enterochelin; Fe-enterobactin; D-Fructose; D-Glucose 1-phosphate; Sn-Glycero-3-phosphoethanolamine; Glycerophosphoglycerol; Alpha-D-Galactose 1-phosphate; D-Galactose; D-Galactonate; Galactomannan(n=4 repeat units mannose, alpha-1,4 man); Galactomannan (n=600 repeat units mannose, alpha-1,4 man); Galactomannan(n=6 repeat units mannose, alpha-1,4 man); Reduced glutathione; D-Gluconate; Glucomannan (n=4 repeat units, glc beta-1,4 man); Glucomannan (n=600 repeat units, glc beta-1,4 man); Glucomannan (n=6 repeat units, glc beta-1,4 man); D Gluconate; D-Glucuronate; Beta-1,3/1,4-glucan (Barley, n=1500, Glc beta1->3,4 Glc); Beta-1,3/1,4-glucan (Barley, n=6, Glc beta1->3,4 Glc); Beta-1,3/1,4-glucan (Barley, n=4, Glc beta1->3,4 Glc); Glycerol 3-phosphate; D-Glyceraldehyde; Glycine betaine; Glycogen (n=1500 repeat units) (glc alpha 1,4/6 glc); Glycerol; 4-Amino-4-deoxy-L-arabinose modified core oligosaccharide lipid A (G. metallireducens, variant 2); Oxidized glutathione; Hydrogen peroxide; Guanine; Hydrogen sulfide; 4-Hydroxyphenylacetate; 3-(3-hydroxy-phenyl)propionate; Hypoxanthine; Isobutyrate; L-Idonate; L-Isoleucine; Myo-Inositol; KDO(2)-lipid IV(A); Lactose; L-alanine-L-glutamate; L-Lactate; Laminaribiose; Laminarin (n=30 repeat units, beta -1,3 glc); Maltoheptaose; Mannotetraose; Melibiose; Undecaprenyl diphosphate; NMN; Nitrite; Nitrate; Uridine; Undecaprenyl diphosphate galactose-rhamnose-mannose-abequose-acetyl; Phenylacetic acid; Phthiocerol dimycocerosate A (Mtb); Propionate (n-C3:0); L-Prolinylglycine; Pyruvate; Sulfate; Urate; L-Valine; Raffinose; Spermidine; Urea; Salmochelin-S4-Fe-III; Salmochelin-S4; D-Sorbitol; Sulfur; Thymidine; Thymine; Toluene; Trehalose; Undecaprenyl phosphate; Xylan (12 backbone units, 3 glcur side chain); Xylan (4 backbone units, 1 glcur side chain); Xylan (8 backbone units, 2 glcur side chain); Xylotriose; D-Xylose; Xylobiose.
Boundary reactions, cytosol, leaves the system: P-Cresol; 5'-deoxyribose; Heme O; Lipoate (protein bound); Siroheme.